Fatty acid biosynthesis in Komagataeibacter europaeus

Class: Lipid metabolism. Proteins placed by automatic annotation (unreviewed entries).

Member: enoyl-[acyl-carrier-protein] reductase (NADH) (EC 1.3.1.9). Genes: fabI (KOEU_06720, A0A0M0EL48)
  a 2,3-saturated acyl-[ACP] + NAD(+) = a (2E)-enoyl-[ACP] + NADH + H(+) [RHEA:10240]
Member: beta-ketoacyl-[acyl-carrier-protein] synthase III (EC 2.3.1.180). Genes: fabH (KOEU_16820, A0A0M0EHH6)
  malonyl-[ACP] + acetyl-CoA + H(+) = 3-oxobutanoyl-[ACP] + CO2 + CoA [RHEA:12080]
Member: 3-oxoacyl-[acyl-carrier-protein] reductase (EC 1.1.1.100). Genes: fabG1 (KOEU_00950, A0A0M0ELM6)
  a (3R)-hydroxyacyl-[ACP] + NADP(+) = a 3-oxoacyl-[ACP] + NADPH + H(+) [RHEA:17397]
Member: beta-ketoacyl-[acyl-carrier-protein] synthase I (EC 2.3.1.41); beta-ketoacyl-[acyl-carrier-protein] synthase II (EC 2.3.1.179). Genes: fabF (KOEU_00970, A0A0M0ELH9)
  a fatty acyl-[ACP] + malonyl-[ACP] + H(+) = a 3-oxoacyl-[ACP] + holo-[ACP] + CO2 [RHEA:22836]
  (9Z)-hexadecenoyl-[ACP] + malonyl-[ACP] + H(+) = 3-oxo-(11Z)-octadecenoyl-[ACP] + holo-[ACP] + CO2 [RHEA:55040]
Other members. Genes: accB3 (KOEU_29450, A0A0M0EF39), accB2 (KOEU_10480, A0A0M0EIY2), accB1 (KOEU_08210, A0A0M0EJV5), acpP1 (KOEU_00960, A0A0M0ELI2)
